Organism: Hypholoma sublateritium FD-334 SS-4. Proteins placed by automatic annotation (unreviewed entries).

Sub-pathway: N(2)-acetyl-L-ornithine from L-glutamate
Step 1 of 4: amino-acid N-acetyltransferase (EC 2.3.1.1). Genes: HYPSUDRAFT_64601 (A0A0D2LEF0)
  L-glutamate + acetyl-CoA = N-acetyl-L-glutamate + CoA + H(+) [RHEA:24292]
Step 1 of 4: amino-acid N-acetyltransferase (EC 2.3.1.1); glutamate N-acetyltransferase (EC 2.3.1.35). Genes: HYPSUDRAFT_150846 (A0A0D2P035)
  L-glutamate + acetyl-CoA = N-acetyl-L-glutamate + CoA + H(+) [RHEA:24292]
  N(2)-acetyl-L-ornithine + L-glutamate = N-acetyl-L-glutamate + L-ornithine [RHEA:15349]

Not placed at a step:
Other members. Genes: HYPSUDRAFT_134247 (A0A0D2LE60), HYPSUDRAFT_40872 (A0A0D2NUE2), HYPSUDRAFT_473764 (A0A0D2P757)

Pathway: L-arginine biosynthesis (amino-acid biosynthesis) in Hypholoma sublateritium FD-334 SS-4.
